Pathway: Lysine biosynthesis - Latilactobacillus graminis
KEGG pathway lgm00300
Organism: Latilactobacillus graminis (Prokaryotes > Bacteria > Bacilli > Latilactobacillus)
Projected from a reference pathway through KEGG orthologs, so not all of it need apply to this organism.
Class: Metabolism > Amino acid metabolism

[Reactions]
* N-Succinyl-LL-2,6-diaminoheptanedioate => LL-2,6-Diaminoheptanedioate. N-Succinyl-LL-2,6-diaminoheptanedioate + H2O <=> Succinate + LL-2,6-Diaminoheptanedioate (R02734, EC 3.5.1.18). Catalysed by succinyl-diaminopimelate desuccinylase: LG542_07595, LG542_08055.
* meso-2,6-Diaminoheptanedioate => UDP-N-acetylmuramoyl-L-alanyl-gamma-D-glutamyl-meso-2,6-diaminopimelate. ATP + UDP-N-acetylmuramoyl-L-alanyl-D-glutamate + meso-2,6-Diaminoheptanedioate <=> ADP + Orthophosphate + UDP-N-acetylmuramoyl-L-alanyl-gamma-D-glutamyl-meso-2,6-diaminopimelate (R02788, EC 6.3.2.13). Catalysed by UDP-N-acetylmuramoyl-L-alanyl-D-glutamate--2,6-diaminopimelate ligase: LG542_07765.
* UDP-N-acetylmuramoyl-L-alanyl-gamma-D-glutamyl-meso-2,6-diaminopimelate => UDP-N-acetylmuramoyl-L-alanyl-D-glutamyl-6-carboxy-L-lysyl-D-alanyl-D-alanine. ATP + UDP-N-acetylmuramoyl-L-alanyl-gamma-D-glutamyl-meso-2,6-diaminopimelate + D-Alanyl-D-alanine <=> ADP + Orthophosphate + UDP-N-acetylmuramoyl-L-alanyl-D-glutamyl-6-carboxy-L-lysyl-D-alanyl-D-alanine (R04617, EC 6.3.2.10). Catalysed by UDP-N-acetylmuramoyl-tripeptide--D-alanyl-D-alanine ligase: LG542_01905.
